D-ribose degradation in Anopheles merus

Class: Carbohydrate metabolism. Proteins placed by automatic annotation (unreviewed entries).

Sub-pathway: D-ribose 5-phosphate from beta-D-ribopyranose
Step 2 of 2: ribokinase (EC 2.7.1.15). Genes: AMEM013687 (A0A182VEN7)
  D-ribose + ATP = D-ribose 5-phosphate + ADP + H(+) [RHEA:13697]
